Gut microbiome atlas model msp_1495: Citrate cycle (TCA cycle)
Organism: unclassified Phascolarctobacterium (metagenomic species pangenome msp_1495)
5 reactions.
The model file names no subsystems; reactions are grouped by the subsystem or pathway that their identifiers have in BiGG, VMH, KEGG or MetaCyc, so a group may be only a fragment of its pathway.

1. (S)-malate:NAD+ oxidoreductase (rxn00248), EC 1.1.1.37
   NAD + L-Malate ⇌ NADH + Oxaloacetate + H+  (cytosol)

2. Pyruvate:carbon-dioxide ligase (ADP-forming) (rxn00250), EC 6.4.1.1
   ATP + Pyruvate + H2CO3 ⇌ ADP + Phosphate + Oxaloacetate + H+  (cytosol)

3. (S)-Malate hydro-lyase (rxn00799), EC 4.2.1.2
   L-Malate ⇌ H2O + Fumarate  (cytosol)

4. Succinate:ubiquinone oxidoreductase (rxn06109), EC 1.3.5.1
   Succinate + Q ⇌ Fumarate + QH2  (cytosol)

5. 2-oxoglutarate:ferredoxin oxidoreductase (decarboxylating) (rxn14048), EC 1.2.7.3
   CoA + 2-Oxoglutarate + 2 Oxidizedferredoxin → CO2 + 2 H+ + Succinyl-CoA + 2 Reducedferredoxin  (cytosol)